MapMan bin: Nucleotide metabolism > purines > phosphotransfers > adenylate kinase
Species: Panicum hallii
Database: MapMan bin assignment (PLAZA 5.0)
Identifier: 6.1.4.1
Parent bin: Nucleotide metabolism > purines > phosphotransfers

Genes assigned to this bin (7):
- Pahal.6G105000
- Pahal.6G007300
- Pahal.3G064500
- Pahal.6G017400
- Pahal.9G618700
- Pahal.8G136900
- Pahal.7G333100
